Menaquinone biosynthesis in Mycobacterium lacus

Class: Quinol/quinone metabolism. Proteins placed by automatic annotation (unreviewed entries).

Sub-pathway: menaquinol from 1,4-dihydroxy-2-naphthoate
Step 1 of 2: 1,4-dihydroxy-2-naphthoate polyprenyltransferase (EC 2.5.1.74). Genes: menA (MLAC_36190, A0A1X1XZD8)
  an all-trans-polyprenyl diphosphate + 1,4-dihydroxy-2-naphthoate + H(+) = a 2-demethylmenaquinol + CO2 + diphosphate [RHEA:26478]
Step 2 of 2: demethylmenaquinone methyltransferase (EC 2.1.1.163). Genes: menG (MLAC_35950, A0A1X1XZA3)
  a 2-demethylmenaquinol + S-adenosyl-L-methionine = a menaquinol + S-adenosyl-L-homocysteine + H(+) [RHEA:42640]

Not placed at a step:
Member: o-succinylbenzoate synthase (EC 4.2.1.113). Genes: menC (MLAC_36000, A0A1X1XZI4)
  (1R,6R)-6-hydroxy-2-succinyl-cyclohexa-2,4-diene-1-carboxylate = 2-succinylbenzoate + H2O [RHEA:10196]
Member: 2-succinyl-5-enolpyruvyl-6-hydroxy-3-cyclohexene-1-carboxylic-acid synthase (EC 2.2.1.9). Genes: menD (MLAC_35980, A0A1X1XZ81)
  isochorismate + 2-oxoglutarate + H(+) = 5-enolpyruvoyl-6-hydroxy-2-succinyl-cyclohex-3-ene-1-carboxylate + CO2 [RHEA:25593]
Member: 1,4-dihydroxy-2-naphthoyl-CoA synthase (EC 4.1.3.36). Genes: menB (MLAC_36040, A0A1X1XZA2)
  2-succinylbenzoyl-CoA + H(+) = 1,4-dihydroxy-2-naphthoyl-CoA + H2O [RHEA:26562]
Other members. Genes: MLAC_36870 (A0A1X1YNS0)
